Nucleotide salvage pathway in Murdochiella massiliensis CSUR P1987
Subsystem of AGORA2 Murdochiella massiliensis CSUR P1987, a genome-scale metabolic model of Murdochiella massiliensis CSUR P1987, version 2.01. It holds 4 reactions and 3 genes.
Reactions are grouped by the subsystem they have in other AGORA2 strains.

- Adenine + 5-Phospho-alpha-D-ribose 1-diphosphate → AMP + Diphosphate in the cytoplasm. Adenine Phosphoribosyltransferase (EC 2.4.2.7, 2.4.2.8), encoded by BN3910_RS00095.
- Guanine + 5-Phospho-alpha-D-ribose 1-diphosphate → GMP + Diphosphate in the cytoplasm. Guanine Phosphoribosyltransferase (EC 2.4.2.22, 2.4.2.7, 2.4.2.8), encoded by BN3910_RS01670.
- Hypoxanthine + 5-Phospho-alpha-D-ribose 1-diphosphate → IMP + Diphosphate in the cytoplasm. Hypoxanthine Phosphoribosyltransferase (Hypoxanthine) (EC 2.4.2.8), encoded by BN3910_RS01670.
- 5-Phospho-alpha-D-ribose 1-diphosphate + uracil → Diphosphate + UMP in the cytoplasm. uracil phosphoribosyltransferase (EC 2.4.2.9), encoded by BN3910_RS06730.

Genes: BN3910_RS00095, BN3910_RS01670, BN3910_RS06730